Organism: Melaminivora suipulveris. Proteins placed by automatic annotation (unreviewed entries).

Sub-pathway: L-threonine from L-aspartate
Step 1 of 5: aspartate kinase (EC 2.7.2.4). Genes: C6568_01800 (A0A2R3Q8N6)
  L-aspartate + ATP = 4-phospho-L-aspartate + ADP [RHEA:23776]
Step 2 of 5: aspartate-semialdehyde dehydrogenase (EC 1.2.1.11). Genes: asd (C6568_02960, A0A2R3Q969)
  L-aspartate 4-semialdehyde + phosphate + NADP(+) = 4-phospho-L-aspartate + NADPH + H(+) [RHEA:24284]
Step 4 of 5: homoserine kinase (EC 2.7.1.39). Genes: thrB (C6568_14040, A0A2R3QEM7)
  L-homoserine + ATP = O-phospho-L-homoserine + ADP + H(+) [RHEA:13985]

Not placed at a step:
Other members. Genes: C6568_02825 (A0A2R3Q957)

Pathway: L-threonine biosynthesis (amino-acid biosynthesis) in Melaminivora suipulveris.
